Urea degradation in Amycolatopsis thermoflava

Class: Nitrogen metabolism. Proteins placed by automatic annotation (unreviewed entries).

Sub-pathway: CO(2) and NH(3) from urea (urease route)
Step 1 of 1: urease (EC 3.5.1.5). Genes: ureC (EDD35_4219, A0A3N2GYS6), ureA (EDD35_4217, A0A3N2GYU4)
  urea + 2 H2O + H(+) = hydrogencarbonate + 2 NH4(+) [RHEA:20557]
